MapMan bin: Nutrient uptake > nitrogen assimilation > systemic nitrogen signalling > CEP-receptor kinase (CEPR)
Species: Coffea canephora
Database: MapMan bin assignment (PLAZA 5.0)
Identifier: 25.1.1.2
Parent bin: Nutrient uptake > nitrogen assimilation > systemic nitrogen signalling

Genes assigned to this bin (2):
- Cc10_g08030
- Cc10_g11310
